A KEGG organism pathway
Organism: Bosea vaviloviae (Prokaryotes > Bacteria > Alphaproteobacteria > Allobosea)
Projected from a reference pathway through KEGG orthologs, so not all of it need apply to this organism.

Reactions:
L-Selenocysteine => L-Alanine + Hydrogen selenide. L-Selenocysteine + Reduced acceptor <=> Hydrogen selenide + L-Alanine + Acceptor (R03599, EC 4.4.1.16). Catalysed by cysteine desulfurase / selenocysteine lyase: BHK69_19325, BHK69_21890, BHK69_18980.
Selenate => Adenylyl selenate. ATP + Selenate <=> Diphosphate + Adenylyl selenate (R04929, EC 2.7.7.4). Catalysed by bifunctional enzyme CysN/CysC: BHK69_25855; sulfate adenylyltransferase subunit 1: BHK69_17885; sulfate adenylyltransferase subunit 2: BHK69_25860, BHK69_17880.
L-Selenocysteine => L-Selenocystathionine. O-Phosphorylhomoserine + L-Selenocysteine <=> L-Selenocystathionine + Orthophosphate (R04944, EC 2.5.1.48). Catalysed by cystathionine gamma-synthase: BHK69_02120, BHK69_07560.
L-Selenocystathionine => Selenohomocysteine. L-Selenocystathionine + H2O <=> Selenohomocysteine + Ammonia + Pyruvate (R04941, EC 4.4.1.13). Catalysed by cysteine-S-conjugate beta-lyase: BHK69_18305, BHK69_27465; cysteine-S-conjugate beta-lyase: BHK69_11845.
Selenohomocysteine => L-Selenomethionine. Selenohomocysteine + 5-Methyltetrahydropteroyltri-L-glutamate <=> L-Selenomethionine + Tetrahydropteroyltri-L-glutamate (R09365, EC 2.1.1.13). Catalysed by 5-methyltetrahydrofolate--homocysteine methyltransferase: BHK69_25375.
L-Selenomethionine => Methaneselenol. L-Selenomethionine + H2O <=> Methaneselenol + Ammonia + 2-Oxobutanoate (R04770, EC 4.4.1.11). Catalysed by methionine-gamma-lyase: BHK69_25975, BHK69_12645.
L-Selenomethionine => Selenomethionyl-tRNA(Met). ATP + L-Selenomethionine + tRNA(Met) <=> AMP + Diphosphate + Selenomethionyl-tRNA(Met) (R04773, EC 6.1.1.10). Catalysed by methionyl-tRNA synthetase: BHK69_26130, BHK69_19740.
L-Selenocysteine => L-Selenocystathionine. O-Succinyl-L-homoserine + L-Selenocysteine <=> L-Selenocystathionine + Succinate (R04946, EC 2.5.1.48). Catalysed by cystathionine gamma-synthase: BHK69_02120, BHK69_07560.
Selenite => Hydrogen selenide. Hydrogen selenide + 3 NADP+ + 3 H2O <=> Selenite + 3 NADPH + 5 H+ (R03596, EC 1.8.1.9). Catalysed by thioredoxin reductase (NADPH): BHK69_25970, BHK69_21660, BHK69_26270, BHK69_24590.
Methylselenic acid => Methaneselenol. 2 NADPH + 2 H+ + Methylselenic acid <=> 2 NADP+ + 2 H2O + Methaneselenol (R09372, EC 1.8.1.9). Catalysed by thioredoxin reductase (NADPH): BHK69_25970, BHK69_21660, BHK69_26270, BHK69_24590.

This pathway is Selenocompound metabolism - Bosea vaviloviae.
KEGG pathway bvv00450
Class: Metabolism > Metabolism of other amino acids
